Noc2l
Organism: Mus musculus (translated from human by orthology)
Evidence: text mining, prediction, high-throughput screens or automatic expansion of pathway diagrams; not curated as such by hand
Identifier: Q9WV70
Protein name: Nucleolar complex protein 2 homolog

Text-mined or predicted regulation:
1. Phosphorylation at Ser69 by Bub1 [PhosphoNetworks]; Ilk [PhosphoNetworks]
2. Phosphorylation at Ser673 by Ilk [PhosphoNetworks]
3. Phosphorylation at Ser674 by Bub1 [PhosphoNetworks]
4. Phosphorylation at Ser679 by Bub1 [PhosphoNetworks]; Dyrk3 [PhosphoNetworks]